Pathway: Monobactam biosynthesis - Phoenix dactylifera (date palm)
KEGG pathway pda00261
Organism: Phoenix dactylifera (date palm) (Eukaryotes > Plants > Monocots > Palm family)
Genes are placed on KEGG's reference pathway by orthology. The organism may not use every step.
Class: Metabolism > Biosynthesis of other secondary metabolites

Monobactams are beta-lactam antibiotics containing a monocyclic beta-lactam nucleus, which is structurally different from penicillin and cephalosporin core structures with another fused ring. This diagram shows biosynthesis of nocardicin A, a naturally occurring monobactam, via the pentapeptide formed by condensation of L-4-hydroxyphenylglycine (L-pHPG), L-arginine and L-serine. Other naturally occurring monobactams are also shown but the biosynthetic pathway is not yet fully characterized. Sulfazecin and other 3-aminomonobactamic acid derivatives are derived from serine or threonine, and tabtoxinine-beta-lactam is a phytotoxin. Aztreonam, a synthetic monobactam originally isolated as SQ 26,180 from Chromobacterium violaceum, is the first clinically used monobactam.

## Reactions
- L-Aspartate => 4-Phospho-L-aspartate. ATP + L-Aspartate <=> ADP + 4-Phospho-L-aspartate (R00480, EC 2.7.2.4). Catalysed by aspartate kinase: 103696968, 103707814; bifunctional aspartokinase / homoserine dehydrogenase 1: 103715905.
- Sulfate => Adenylyl sulfate. ATP + Sulfate <=> Diphosphate + Adenylyl sulfate (R00529, EC 2.7.7.4). Catalysed by 3'-phosphoadenosine 5'-phosphosulfate synthase: 103715436, 103716358, 103720197.
- Pyruvate + L-Aspartate 4-semialdehyde => (2S,4S)-4-Hydroxy-2,3,4,5-tetrahydrodipicolinate. L-Aspartate 4-semialdehyde + Pyruvate <=> (2S,4S)-4-Hydroxy-2,3,4,5-tetrahydrodipicolinate + H2O (R10147, EC 4.3.3.7). Catalysed by 4-hydroxy-tetrahydrodipicolinate synthase: 103699765, 103707738, 103716894.
- (2S,4S)-4-Hydroxy-2,3,4,5-tetrahydrodipicolinate => 2,3,4,5-Tetrahydrodipicolinate. 2,3,4,5-Tetrahydrodipicolinate + NAD+ + H2O <=> (2S,4S)-4-Hydroxy-2,3,4,5-tetrahydrodipicolinate + NADH + H+ (R04198, EC 1.17.1.8). Catalysed by 4-hydroxy-tetrahydrodipicolinate reductase: 103720459.
- (2S,4S)-4-Hydroxy-2,3,4,5-tetrahydrodipicolinate => 2,3,4,5-Tetrahydrodipicolinate. 2,3,4,5-Tetrahydrodipicolinate + NADP+ + H2O <=> (2S,4S)-4-Hydroxy-2,3,4,5-tetrahydrodipicolinate + NADPH + H+ (R04199, EC 1.17.1.8). Catalysed by 4-hydroxy-tetrahydrodipicolinate reductase: 103720459.

## Other genes on the map
- 103707772: aspartate-semialdehyde dehydrogenase-like [K00133; EC 1.2.1.11]
- 103723747: aspartate-semialdehyde dehydrogenase-like [K00133; EC 1.2.1.11]
- 120113233: aspartate-semialdehyde dehydrogenase-like [K00133; EC 1.2.1.11]

## Compounds on the reference map, across all species
S-Adenosyl-L-methionine; Pyruvate; L-Aspartate; Sulfate; L-Arginine; L-Serine; L-Tyrosine; L-Threonine; Adenylyl sulfate; L-Aspartate 4-semialdehyde; Isonocardicin A; 3-(4-Hydroxyphenyl)pyruvate; Nocardicin E; Nocardicin A; 4-Phospho-L-aspartate; (S)-4-Hydroxymandelate; 4-Hydroxyphenylglyoxylate; 2,3,4,5-Tetrahydrodipicolinate; N-Acetyl-L-2-amino-6-oxopimelate; L-4-Hydroxyphenylglycine; SQ 26180; Nocardicin C; Isonocardicin C; Nocardicin G; (2S,4S)-4-Hydroxy-2,3,4,5-tetrahydrodipicolinate; C20911; C20912; C20913; C20914; C20915; C20916; Tabtoxin; Tabtoxinine-beta-lactam; Isotabtoxin; Tabtoxinine-delta-lactam; N1-Acetyl-tabtoxinine-beta-lactam; Sulfazecin; MM 42842; 3alpha-Hydroxy-3-aminoacylmonobactamic acid

## Related pathways
- Alanine, aspartate and glutamate metabolism; Glycine, serine and threonine metabolism; Lysine biosynthesis; Phenylalanine, tyrosine and tryptophan biosynthesis
